UDP-alpha-D-xylose biosynthesis in Phanerochaete carnosa HHB-10118-sp

Class: Nucleotide-sugar biosynthesis. Proteins placed by automatic annotation (unreviewed entries).

Sub-pathway: UDP-alpha-D-xylose from UDP-alpha-D-glucuronate
Step 1 of 1: UDP-glucuronate decarboxylase (EC 4.1.1.35). Genes: PHACADRAFT_250192 (K5W6N1)
  UDP-alpha-D-glucuronate + H(+) = UDP-alpha-D-xylose + CO2 [RHEA:23916]
